EMBL GEMs Loktanella soesokkakensis CECT 8367, a genome-scale metabolic model of Loktanella soesokkakensis CECT 8367: subsystems with one or two reactions
The model file names no subsystems; reactions are grouped by the subsystem or pathway that their identifiers have in BiGG, VMH, KEGG or MetaCyc, so a group may be only a fragment of its pathway.

Benzoate degradation
- Coenzyme A + 3-Oxoadipyl-CoA => Acetyl-CoA + Succinyl-CoA in the cytosol. 3-oxoadipyl-CoA thiolase (EC 2.3.1.174), encoded by CLV79_RS07235 or pcaF.

Urea cycle and metabolism of amino groups
- 4-Aminobutanal + H2O + Nicotinamide adenine dinucleotide phosphate => 4-Aminobutanoate + 2 H+ + Nicotinamide adenine dinucleotide phosphate - reduced in the cytosol. 4-Aminobutyraldehyde:NAD+ oxidoreductase (EC 1.2.1.3), encoded by CLV79_RS12550.

Carbohydrate Metabolism
- (S)-2-Acetolactate + H+ => CO2 + R Acetoin in the cytosol. Acetolactate decarboxylase (EC 4.1.1.5), no gene assigned.

Propanoate metabolism
- ATP + Coenzyme A + Propionate (n-C3:0) => AMP + Propanoyl-CoA + Diphosphate in the cytosol. Acetyl-CoA synthase (propionate) (EC 6.2.1.17), encoded by CLV79_RS03515.
- ATP + Bicarbonate + Propanoyl-CoA => ADP + H+ + (S)-Methylmalonyl-CoA + Phosphate in the cytosol. Propionyl-CoA carboxylase (EC 6.4.1.3), encoded by CLV79_RS16070.

Nucleotide Metabolism
- AMP + Inorganic triphosphate <=> ADP + Diphosphate in the cytosol. Adenylate kinase (Inorganic triphosphate) (EC 2.7.4.3), encoded by CLV79_RS02485 or CLV79_RS09560.
- ATP + Ammonium + UTP => ADP + CTP + 2 H+ + Phosphate in the cytosol. CTP synthase  NH3 (EC 6.3.4.2), encoded by pyrG.

Nucleotides
- DAMP + DATP <=> 2 DADP in the cytosol. Adenylate kinase (d form), encoded by CLV79_RS02485.
- ATP + H+ + Sulfate => Adenosine 5'-phosphosulfate + Diphosphate in the cytosol. Sulfate adenylyltransferase (EC 2.7.7.4), encoded by CLV79_RS12825.

Purine metabolism (De novo)
- 5-amino-1-(5-phospho-D-ribosyl)imidazole + ATP + CO2 + H2O => 5-amino-1-(5-phospho-D-ribosyl)imidazole-4-carboxylate + ADP + 2 H+ + Phosphate in the cytosol. Phosphoribosylaminoimidazole carboxylase  ATP dependent, encoded by purE and CLV79_RS12790.

Stickland Reaction
- 2-Oxoglutarate + D-Alanine <=> D-Glutamate + Pyruvate in the cytosol. D-alanine transaminase (EC 2.6.1.21), encoded by CLV79_RS16900.

1 2 Propanediol Catabolism
- H+ + Nicotinamide adenine dinucleotide - reduced + Propanal <=> Nicotinamide adenine dinucleotide + 1-Propanol in the cytosol. Alcohol dehydrogenase Propanal (EC 1.1.1.202), encoded by CLV79_RS02750.
- Coenzyme A + Nicotinamide adenine dinucleotide + Propanal <=> H+ + Nicotinamide adenine dinucleotide - reduced + Propanoyl-CoA in the cytosol. Methylmalonate-semialdehyde dehydrogenase (propanol) (EC 1.2.1.87), encoded by CLV79_RS04240.

Redox Metabolism
- Formaldehyde + H2O + Nicotinamide adenine dinucleotide => Formate + 2 H+ + Nicotinamide adenine dinucleotide - reduced in the cytosol. Aldehyde dehydrogenase  formaldehyde  NAD (EC 1.2.1.46), encoded by CLV79_RS12550.

Glycine, serine and threonine metabolism
- Betaine aldehyde + H2O + Nicotinamide adenine dinucleotide => Glycine betaine + 2 H+ + Nicotinamide adenine dinucleotide - reduced in the cytosol. Betaine-aldehyde dehydrogenase (EC 1.2.1.8), encoded by betB or CLV79_RS12550.
- Glycine + H+ + Lipoylprotein => CO2 + S Aminomethyldihydrolipoylprotein in the cytosol. Glycine-cleavage complex (EC 1.4.4.2), no gene assigned.

Alternate Carbon and Nitrogen source, Amines and Polyamines Metabolism
- Betaine aldehyde + H2O + Nicotinamide adenine dinucleotide phosphate => Glycine betaine + 2 H+ + Nicotinamide adenine dinucleotide phosphate - reduced in the cytosol. Betaine-aldehyde dehydrogenase (EC 1.2.1.8), encoded by betB.
- H2O + Choline sulfate => Choline + H+ + Sulfate in the cytosol. CHOLINE-SULFATASE-RXN (EC 3.1.6.6), encoded by betC.

Aromatic Compounds Degradation, Toluene Pathway
- O2 + Catechol => 2-Hydroxymuconate semialdehyde in the cytosol. Catechol 2 3 dioxygenase (EC 1.13.11.2), encoded by CLV79_RS12115.
- H2O + 2-Hydroxymuconate semialdehyde => Formate + 2 H+ + 2-Oxopent-4-enoate in the cytosol. 2 hydroxymuconic semi aldehyde (EC 3.7.1.9), encoded by CLV79_RS10500.

Cellulose Metabolism
- Phosphate + Cellobiose <=> D-Glucose 1-phosphate + D-Glucose in the cytosol. Cellobiose phosphorylase (EC 2.4.1.20), encoded by CLV79_RS11415.

Putative Transporters
- Cyanate [extracellular space] + H+ [extracellular space] => Cyanate [cytosol] + H+ [cytosol]. Cyanate transport via proton symport, no gene assigned.
- D-Galactarate [extracellular space] + H+ [extracellular space] <=> D-Galactarate [cytosol] + H+ [cytosol]. D-galactarte transport via proton symport, reversible, no gene assigned.

Phenylacetyl-CoA pathway
- Coenzyme A + 2 H2O + 1,2-Dihydroxy-1,2-dihydrophenylacetyl-CoA => (3S)-3-Hydroxyadipyl-CoA + Acetyl-CoA + H+ + H2 in the cytosol. 1,2-Dihydroxy-1,2-dihydrophenylacetyl-CoA Hydratase/Isomerase/Ketothiolase complex, encoded by paaG and WP_085895893.1 and pcaF.

Riboflavin metabolism
- GTP + 3 H2O => Formate + 2 H+ + Diphosphate + 2 5 Diamino 6 hydroxy 4 5 phosphoribosylamino pyrimidine in the cytosol. GTP cyclohydrolase II, encoded by ribA or ribB.
- H+ + H2O + 2 5 Diamino 6 hydroxy 4 5 phosphoribosylamino pyrimidine => 5-Amino-6-(5'-phosphoribosylamino)uracil + Ammonium in the cytosol. Diaminohydroxyphosphoribosylaminopyrimidine deaminase, encoded by ribD.

Fatty Acid Metabolism
- 3 H+ + Malonyl-CoA + 2 Nicotinamide adenine dinucleotide phosphate - reduced + Octadecanoate (n-C18:0) => CO2 + Coenzyme A + H2O + 2 Nicotinamide adenine dinucleotide phosphate + Arachidic acid in the cytosol. FAS200, no gene assigned.

Methane metabolism
- Formate + Nicotinamide adenine dinucleotide => CO2 + Nicotinamide adenine dinucleotide - reduced in the cytosol. Formate dehydrogenase (EC 1.2.1.2), encoded by (fdhD and CLV79_RS14710) or (CLV79_RS03310 and fdhF and CLV79_RS03330 and CLV79_RS03325).

Membrane bioenergetics
- FMN + H+ + Nicotinamide adenine dinucleotide phosphate - reduced => Nicotinamide adenine dinucleotide phosphate + Flavin mononucleotide reduced in the cytosol. FMN reductase  NADPH dependent, no gene assigned.

Photosynthesis
- H+ + Nicotinamide adenine dinucleotide phosphate + 2 Reduced ferredoxin <=> Nicotinamide adenine dinucleotide phosphate - reduced + 2 Oxidized ferredoxin in the cytosol. Ferredoxin---NADP+ reductase (EC 1.18.1.2), no gene assigned.

Glycolysis
- Flavin adenine dinucleotide oxidized [cytosol] + D-Gluconate [periplasm] <=> Flavin adenine dinucleotide reduced [cytosol] + 2-Dehydro-D-gluconate [periplasm]. GADktpp (EC 1.1.99.3), encoded by WP_085897398.1 and CLV79_RS17840.

One carbon pool by folate
- 5,6,7,8-Tetrahydrofolate + S Aminomethyldihydrolipoylprotein => 5,10-Methylenetetrahydrofolate + Ammonium + Dihydrolipolprotein in the cytosol. Glycine cleavage complex (EC 2.1.2.10), encoded by CLV79_RS09070 or CLV79_RS12260.

Glyoxylate Metabolism
- Glyoxylate + H+ + Nicotinamide adenine dinucleotide - reduced => Glycolate + Nicotinamide adenine dinucleotide in the cytosol. Glycolate dehydrogenase (NAD) (EC 1.1.1.79), encoded by CLV79_RS02940.
- Glyoxylate + H+ + Nicotinamide adenine dinucleotide phosphate - reduced => Glycolate + Nicotinamide adenine dinucleotide phosphate in the cytosol. Glycolate dehydrogenase (NADP) (EC 1.1.1.79), encoded by CLV79_RS02940.

Calvin cycle/Pentose phosphate pathway
- (R)-S-Lactoylglutathione <=> Reduced glutathione + Methylglyoxal in the cytosol. Glyoxalase I; Ni-dependent (EC 4.4.1.5), encoded by CLV79_RS06220.

Purine metabolism
- Guanosine + H2O => Guanine + D-Ribose in the cytosol. Gnnuc (EC 3.2.2.8), encoded by CLV79_RS14310.

Terpenoid backbone biosynthesis
- Hydroxymethylglutaryl CoA => Acetoacetate + Acetyl-CoA in the cytosol. Hydroxymethylglutaryl-CoA lyase (EC 4.1.3.4), encoded by CLV79_RS12720.

Fatty acid elongation
- Acetyl-CoA + 20 H+ + 7 Malonyl-CoA + 14 Nicotinamide adenine dinucleotide phosphate - reduced => 7 CO2 + 8 Coenzyme A + 6 H2O + Hexadecanoate (n-C16:0) + 14 Nicotinamide adenine dinucleotide phosphate in the cytosol. B-ketoacyl synthetase (palmitate, n-C16:0) (EC 2.3.1.85), encoded by CLV79_RS14135 and CLV79_RS13500.

Channel-type facilitator
- Potassium [cytosol] + H+ [extracellular space] => H+ [cytosol] + Potassium [extracellular space]. Potassium transport out via proton antiport, encoded by CLV79_RS13740 or CLV79_RS13745 or CLV79_RS13750 or CLV79_RS13760 or CLV79_RS13765.

Starch and sucrose metabolism
- H2O + Maltose => 2 D-Glucose in the cytosol. Alpha glucosidase (EC 3.2.1.20), encoded by CLV79_RS05805 or CLV79_RS07660 or CLV79_RS13290.

Inositol phosphate metabolism
- D-Glucose 6-phosphate => 1D-myo-Inositol 1-phosphate in the cytosol. Myo Inositol 1 phosphate synthase (EC 5.5.1.4), no gene assigned.

Inositol Metabolism
- Coenzyme A + Malonate semialdehyde + Nicotinamide adenine dinucleotide => Acetyl-CoA + CO2 + Nicotinamide adenine dinucleotide - reduced in the cytosol. Methylmalonate-semialdehyde dehydrogenase (malonic semialdehyde) (EC 1.2.1.27), encoded by CLV79_RS04240.

Sugar Metabolism
- Maltoheptaose => Maltooligosyltrehalose in the cytosol. MOTS, encoded by treY.
- H2O + Maltooligosyltrehalose => Maltopentaose + Trehalose in the cytosol. MOTH, no gene assigned.

Respiratory chain
- H+ + Nicotinamide adenine dinucleotide phosphate - reduced + Menaquinone 6 => Nicotinamide adenine dinucleotide phosphate + Menaquinol 6 in the cytosol. NADPHQR, encoded by CLV79_RS10620.

Other
- H+ + Ammonia <=> Ammonium in the cytosol. Ammomnium proton dissociation, spontaneous (no gene).

Biomass and maintenance functions
- ATP + H2O => ADP + H+ + Phosphate in the cytosol. Nucleoside-triphosphatase (ATP) (EC 3.6.4.9), encoded by ftsH or dnaK or rsgA.
- ATP + H2O => ADP + H+ + Phosphate in the cytosol. ATP maintenance requirement (EC 3.6.1.15, 3.6.1.3, 3.6.1.5), spontaneous (no gene).

Glutathione metabolism
- ATP + 2 H2O + 5-Oxoproline => ADP + L-Glutamate + H+ + Phosphate in the cytosol. 5-Oxoproline amidohydrolase (ATP-hydrolysing) (ir) (EC 3.5.2.9), encoded by CLV79_RS15320.

Aromatic Acid Breakdown
- Phenylacetic acid [extracellular space] <=> Phenylacetic acid [periplasm]. Phenylacetic acid transport via outer membrane porin, encoded by CLV79_RS09195.

Phenylalanine metabolism
- H2 + O2 + Phenylacetyl-CoA => 1,2-Dihydroxy-1,2-dihydrophenylacetyl-CoA in the cytosol. Phenylacetyl-CoA oxygenase/reductase, encoded by CLV79_RS03715 and WP_085895647.1 and paaC and paaB and paaA.

Respiration
- ATP + Diphosphate => ADP + Inorganic triphosphate in the cytosol. Polyphosphate kinase, encoded by CLV79_RS06310 or ppk2.
- ATP + Phosphate => ADP + Diphosphate in the cytosol. Polyphosphate kinase, encoded by ppk2.

Pentose and glucuronate interconversions
- H+ [extracellular space] + Ribitol [extracellular space] => H+ [cytosol] + Ribitol [cytosol]. Ribitol transport in via proton symporter, no gene assigned.
- Nicotinamide adenine dinucleotide + Ribitol <=> H+ + Nicotinamide adenine dinucleotide - reduced + D-Ribulose in the cytosol. Ribitol dehydrogenase (EC 1.1.1.56), encoded by CLV79_RS14900.

Secondary transporters
- H+ [extracellular space] + D-Sorbitol [extracellular space] => H+ [cytosol] + D-Sorbitol [cytosol]. D sorbitol transport in via proton symport, no gene assigned.

Glycogen and sucrose metabolism
- D-Fructose 6-phosphate + UDPglucose => H+ + Sucrose 6-phosphate + UDP in the cytosol. Sucrose phosphate synthase (EC 2.4.1.14), encoded by WP_085894938.1.

Alanine, aspartate and glutamate metabolism
- Pyruvate + L-Serine <=> L-Alanine + Hydroxypyruvate in the cytosol. Serine-pyruvate aminotransferase (EC 2.6.1.51), encoded by CLV79_RS16430.

Oxidoreduction of electron transfer metabolites
- H+ + Nicotinamide adenine dinucleotide phosphate - reduced + Succinyl-CoA <=> Coenzyme A + Nicotinamide adenine dinucleotide phosphate + Succinic semialdehyde in the cytosol. Succinyl-coA reductase (NADPH) (EC 1.2.1.76), encoded by CLV79_RS11810.

SUCC transport
- ATP [cytosol] + H2O [cytosol] + Succinate [extracellular space] => ADP [cytosol] + H+ [cytosol] + Phosphate [cytosol] + Succinate [cytosol]. Succinate transport via ABC system, encoded by CLV79_RS16190.

Cofactor and Prosthetic Group Metabolism
- Hydrogen peroxide + Reduced thioredoxin => 2 H2O + Oxidized thioredoxin in the cytosol. Hydrogen peroxide reductase (thioredoxin) (EC 1.11.1.16), encoded by (trxA and bcp) or (trxA and bcp).

ATP-driven transport
- ATP [cytosol] + H2O [cytosol] + L-Threonine [extracellular space] => ADP [cytosol] + H+ [cytosol] + Phosphate [cytosol] + L-Threonine [cytosol]. L-threonine transport via ABC system, encoded by CLV79_RS03780 and CLV79_RS10220 and CLV79_RS17970 and CLV79_RS16655 and CLV79_RS16665.

Pyrimidine metabolism
- DUMP + H+ + 5,10-Methylenetetrahydrofolate + Nicotinamide adenine dinucleotide phosphate - reduced => DTMP + Nicotinamide adenine dinucleotide phosphate + 5,6,7,8-Tetrahydrofolate in the cytosol. Thymidylate synthase (FAD dependent) (EC 2.1.1.148), encoded by thyX.

Tryptophan metabolism
- 2-Oxoglutarate + L-Tryptophan <=> L-Glutamate + Indolepyruvate in the cytosol. Tryptophan transaminase (EC 2.6.1.27), encoded by CLV79_RS00230 or CLV79_RS02815 or CLV79_RS04450 or pdxR.

UREA CYCLE
- 2 H+ + H2O + Urea => CO2 + 2 Ammonium in the cytosol. Urease (EC 3.5.1.5), encoded by ureC and CLV79_RS15015 and CLV79_RS15020.

Transport, ABC system
- ATP [cytosol] + H2O [cytosol] + Urea [periplasm] => ADP [cytosol] + H+ [cytosol] + Phosphate [cytosol] + Urea [cytosol]. Urea transport via ABC system (periplasm), encoded by CLV79_RS10225 and urtA and CLV79_RS15040 and urtD and urtE.